Regulon: OPUNC08G21710 targets
Species: Oryza punctata
Database: PlantRegMap
Method: promoter scan with the factor's binding motif, no further support

Genes with the motif in their promoter (370):
EPlOPUG00000000015, EPlOPUG00000000047, EPlOPUG00000000518, EPlOPUG00000000585, EPlOPUG00000000586, EPlOPUG00000000613, EPlOPUG00000000615, EPlOPUG00000000621, EPlOPUG00000000695, EPlOPUG00000001304, EPlOPUG00000001543, EPlOPUG00000001690, EPlOPUG00000001882, EPlOPUG00000001883, EPlOPUG00000002188, EPlOPUG00000002456, EPlOPUG00000002457, EPlOPUG00000002498, EPlOPUG00000002507, EPlOPUG00000002517, EPlOPUG00000002618, EPlOPUG00000002726, EPlOPUG00000002761, EPlOPUG00000002895, EPlOPUG00000003041,
EPlOPUG00000003047, EPlOPUG00000003174, EPlOPUG00000003204, EPlOPUG00000003358, EPlOPUG00000003359, EPlOPUG00000003360, EPlOPUG00000003427, EPlOPUG00000003726, EPlOPUG00000003903, EPlOPUG00000003961, EPlOPUG00000003983, EPlOPUG00000004072, EPlOPUG00000004244, EPlOPUG00000004273, EPlOPUG00000004274, EPlOPUG00000004314, EPlOPUG00000004425, EPlOPUG00000005062, EPlOPUG00000005104, EPlOPUG00000005130, GCP1, LSM5, OPUNC01G00410, OPUNC01G00420, OPUNC01G02340,
OPUNC01G05570, OPUNC01G06000, OPUNC01G06190, OPUNC01G06200, OPUNC01G07570, OPUNC01G07710, OPUNC01G08810, OPUNC01G09040, OPUNC01G09170, OPUNC01G10730, OPUNC01G12460, OPUNC01G13790, OPUNC01G14080, OPUNC01G16100, OPUNC01G16440, OPUNC01G16470, OPUNC01G19450, OPUNC01G20280, OPUNC01G20540, OPUNC01G21730, OPUNC01G22700, OPUNC01G24410, OPUNC01G25400, OPUNC01G26340, OPUNC01G26360,
OPUNC01G27930, OPUNC01G33060, OPUNC01G33820, OPUNC01G34440, OPUNC01G34530, OPUNC01G34950, OPUNC01G35170, OPUNC01G38050, OPUNC01G38790, OPUNC01G39170, OPUNC01G39730, OPUNC01G40270, OPUNC01G40370, OPUNC01G40820, OPUNC01G41800, OPUNC01G43010, OPUNC01G43280, OPUNC01G44280, OPUNC02G01300, OPUNC02G04840, OPUNC02G06670, OPUNC02G07760, OPUNC02G08250, OPUNC02G11380, OPUNC02G11680,
OPUNC02G11920, OPUNC02G13350, OPUNC02G13660, OPUNC02G14220, OPUNC02G14890, OPUNC02G15130, OPUNC02G15760, OPUNC02G15950, OPUNC02G18710, OPUNC02G18980, OPUNC02G19560, OPUNC02G20850, OPUNC02G22060, OPUNC02G22300, OPUNC02G22950, OPUNC02G23060, OPUNC02G25320, OPUNC02G25800, OPUNC02G26210, OPUNC02G27000, OPUNC02G27920, OPUNC02G29040, OPUNC02G31110, OPUNC02G31210, OPUNC02G31330,
OPUNC02G33460, OPUNC02G34660, OPUNC02G35170, OPUNC03G02050, OPUNC03G03140, OPUNC03G03600, OPUNC03G04960, OPUNC03G05130, OPUNC03G06030, OPUNC03G06230, OPUNC03G09120, OPUNC03G09920, OPUNC03G10230, OPUNC03G10490, OPUNC03G11450, OPUNC03G11470, OPUNC03G11490, OPUNC03G13060, OPUNC03G13540, OPUNC03G14050, OPUNC03G16520, OPUNC03G20200, OPUNC03G21440, OPUNC03G21450, OPUNC03G21640,
OPUNC03G21770, OPUNC03G22360, OPUNC03G25000, OPUNC03G26080, OPUNC03G26870, OPUNC03G26880, OPUNC03G28990, OPUNC03G29500, OPUNC03G29960, OPUNC03G31550, OPUNC03G31710, OPUNC03G32400, OPUNC03G32410, OPUNC03G34420, OPUNC03G35760, OPUNC03G37900, OPUNC03G38610, OPUNC04G00130, OPUNC04G00700, OPUNC04G02240, OPUNC04G03360, OPUNC04G04020, OPUNC04G04050, OPUNC04G04240, OPUNC04G04670,
OPUNC04G06100, OPUNC04G07470, OPUNC04G08650, OPUNC04G10330, OPUNC04G10460, OPUNC04G11050, OPUNC04G12420, OPUNC04G14680, OPUNC04G17430, OPUNC04G17840, OPUNC04G18370, OPUNC04G18770, OPUNC04G18790, OPUNC04G19880, OPUNC04G20260, OPUNC04G20400, OPUNC04G21300, OPUNC04G21780, OPUNC04G22870, OPUNC04G23630, OPUNC04G23800, OPUNC04G23890, OPUNC04G23920, OPUNC04G24030, OPUNC04G24080,
OPUNC04G25950, OPUNC04G26450, OPUNC04G27030, OPUNC04G27650, OPUNC05G00680, OPUNC05G02100, OPUNC05G03310, OPUNC05G05910, OPUNC05G06590, OPUNC05G08850, OPUNC05G10070, OPUNC05G10110, OPUNC05G11130, OPUNC05G12400, OPUNC05G12410, OPUNC05G13890, OPUNC05G14790, OPUNC05G15750, OPUNC05G16570, OPUNC05G17510, OPUNC05G18030, OPUNC05G18920, OPUNC05G20250, OPUNC05G24310, OPUNC05G25120,
OPUNC05G25230, OPUNC06G03010, OPUNC06G03340, OPUNC06G04600, OPUNC06G05630, OPUNC06G05760, OPUNC06G07890, OPUNC06G08870, OPUNC06G09550, OPUNC06G09650, OPUNC06G10520, OPUNC06G10980, OPUNC06G12930, OPUNC06G17110, OPUNC06G17180, OPUNC06G17700, OPUNC06G18560, OPUNC06G18840, OPUNC06G19710, OPUNC06G21170, OPUNC06G22970, OPUNC06G23510, OPUNC06G23960, OPUNC07G00780, OPUNC07G01180,
OPUNC07G02350, OPUNC07G02370, OPUNC07G04660, OPUNC07G05900, OPUNC07G07180, OPUNC07G08220, OPUNC07G08660, OPUNC07G10310, OPUNC07G11130, OPUNC07G11490, OPUNC07G12380, OPUNC07G14660, OPUNC07G14880, OPUNC07G17010, OPUNC07G17030, OPUNC07G20620, OPUNC07G21290, OPUNC07G22270, OPUNC07G24100, OPUNC07G25640, OPUNC07G25650, OPUNC08G00600, OPUNC08G00770, OPUNC08G01480, OPUNC08G03550,
OPUNC08G04030, OPUNC08G04300, OPUNC08G05110, OPUNC08G06690, OPUNC08G07260, OPUNC08G07620, OPUNC08G10840, OPUNC08G11000, OPUNC08G12270, OPUNC08G12730, OPUNC08G14310, OPUNC08G14940, OPUNC08G15630, OPUNC08G15650, OPUNC08G15780, OPUNC08G16670, OPUNC08G17840, OPUNC08G19580, OPUNC08G19590, OPUNC08G20640, OPUNC08G21940, OPUNC09G02360, OPUNC09G03300, OPUNC09G03310, OPUNC09G03330,
OPUNC09G03830, OPUNC09G05220, OPUNC09G05330, OPUNC09G05920, OPUNC09G06260, OPUNC09G07970, OPUNC09G09500, OPUNC09G11730, OPUNC09G11880, OPUNC09G13550, OPUNC09G14420, OPUNC09G17570, OPUNC10G00370, OPUNC10G02890, OPUNC10G03670, OPUNC10G04310, OPUNC10G04320, OPUNC10G04580, OPUNC10G05310, OPUNC10G06080, OPUNC10G07360, OPUNC10G07640, OPUNC10G08070, OPUNC10G08450, OPUNC10G09080,
OPUNC10G09140, OPUNC10G09150, OPUNC10G09230, OPUNC10G10130, OPUNC10G11430, OPUNC10G12210, OPUNC10G12480, OPUNC10G13700, OPUNC10G14310, OPUNC11G00240, OPUNC11G01610, OPUNC11G02140, OPUNC11G02910, OPUNC11G03870, OPUNC11G03980, OPUNC11G05190, OPUNC11G06240, OPUNC11G06420, OPUNC11G06470, OPUNC11G06910, OPUNC11G08360, OPUNC11G09550, OPUNC11G10380, OPUNC11G11090, OPUNC11G11110,
OPUNC11G11390, OPUNC11G11470, OPUNC11G11990, OPUNC11G12020, OPUNC11G14400, OPUNC11G14550, OPUNC11G16530, OPUNC11G16680, OPUNC11G16770, OPUNC11G18630, OPUNC11G19540, OPUNC12G03390, OPUNC12G05070, OPUNC12G09610, OPUNC12G10240, OPUNC12G13140, OPUNC12G13690, OPUNC12G14010, OPUNC12G17420, OPUNC12G18490
